# Ribosome - Paracoccus albus
KEGG pathway pals03010
Organism: Paracoccus albus (Prokaryotes > Bacteria > Alphaproteobacteria > Paracoccus)
The steps and any description are KEGG's general ones. This genome's genes are matched to them by orthology.
Only part of this genome's gene assignments is listed here.
Class: Genetic Information Processing > Translation

## Genes
  rplA (PAF20_02270): large subunit ribosomal protein L1 [K02863]
  rplJ (PAF20_02275): large subunit ribosomal protein L10 [K02864]
  rplK (PAF20_02265): large subunit ribosomal protein L11 [K02867]
  rplN (PAF20_05990): large subunit ribosomal protein L14 [K02874]
  rplO (PAF20_06045): large subunit ribosomal protein L15 [K02876]
  rplP (PAF20_05720): large subunit ribosomal protein L16 [K02878]
  rplQ (PAF20_06075): large subunit ribosomal protein L17 [K02879]
  rplR (PAF20_06020): large subunit ribosomal protein L18 [K02881]
  rplB (PAF20_05700): large subunit ribosomal protein L2 [K02886]
  rplT (PAF20_04320): large subunit ribosomal protein L20 [K02887]
  rplX (PAF20_05995): large subunit ribosomal protein L24 [K02895]
  rpmA (PAF20_08815): large subunit ribosomal protein L27 [K02899]
  rpmB (PAF20_13545): large subunit ribosomal protein L28 [K02902]
  rpmC (PAF20_05980): large subunit ribosomal protein L29 [K02904]
  rplC (PAF20_05685): large subunit ribosomal protein L3 [K02906]
  rpmD (PAF20_06030): large subunit ribosomal protein L30 [K02907]
  rpmE (PAF20_10330): large subunit ribosomal protein L31 [K02909]
  rpmF (PAF20_02720): large subunit ribosomal protein L32 [K02911]
  rpmG (PAF20_08855): large subunit ribosomal protein L33 [K02913]
  rpmH (PAF20_10090): large subunit ribosomal protein L34 [K02914]
  rpmI (PAF20_04325): large subunit ribosomal protein L35 [K02916]
  ykgO (PAF20_14660): large subunit ribosomal protein L36 [K02919]
  rplD (PAF20_05690): large subunit ribosomal protein L4 [K02926]
  rplE (PAF20_06000): large subunit ribosomal protein L5 [K02931]
  rplF (PAF20_06015): 50S ribosomal protein L6 [K02933]
  rplL (PAF20_02280): large subunit ribosomal protein L7/L12 [K02935]
  rplI (PAF20_01435): large subunit ribosomal protein L9 [K02939]
  rpsA (PAF20_04795): small subunit ribosomal protein S1 [K02945]
  rpsK (PAF20_06065): small subunit ribosomal protein S11 [K02948]
  rpsL (PAF20_05655): small subunit ribosomal protein S12 [K02950]
  rpsM (PAF20_06060): small subunit ribosomal protein S13 [K02952]
  rpsN (PAF20_06005): small subunit ribosomal protein S14 [K02954]
  rpsO (PAF20_00615): small subunit ribosomal protein S15 [K02956]
  rpsP (PAF20_10305): small subunit ribosomal protein S16 [K02959]
  rpsQ (PAF20_05985): small subunit ribosomal protein S17 [K02961]
  rpsR (PAF20_01440): small subunit ribosomal protein S18 [K02963]
  rpsS (PAF20_05705): small subunit ribosomal protein S19 [K02965]
  rpsB (PAF20_04780): small subunit ribosomal protein S2 [K02967]
  rpsT (PAF20_16695): small subunit ribosomal protein S20 [K02968]
  rpsU (PAF20_02445): small subunit ribosomal protein S21 [K02970]
  rpsC (PAF20_05715): small subunit ribosomal protein S3 [K02982]
  rpsD (PAF20_11430): small subunit ribosomal protein S4 [K02986]
  rpsE (PAF20_06025): small subunit ribosomal protein S5 [K02988]
  rpsF (PAF20_01445): small subunit ribosomal protein S6 [K02990]
  rpsG (PAF20_05660): small subunit ribosomal protein S7 [K02992]
  rpsH (PAF20_06010): small subunit ribosomal protein S8 [K02994]
  rpsI (PAF20_10970): small subunit ribosomal protein S9 [K02996]
